Peptidoglycan biosynthesis in Nocardioides marinus

Class: Cell wall biogenesis. Proteins placed by automatic annotation (unreviewed entries).

Member: D-alanine--D-alanine ligase (EC 6.3.2.4). Genes: ddl (BKA05_002299, A0A7Y9YFK1)
  2 D-alanine + ATP = D-alanyl-D-alanine + ADP + phosphate + H(+) [RHEA:11224]
Member: UDP-N-acetylmuramate dehydrogenase (EC 1.3.1.98). Genes: murB (BKA05_000293, A0A7Y9YAS2)
  UDP-N-acetyl-alpha-D-muramate + NADP(+) = UDP-N-acetyl-3-O-(1-carboxyvinyl)-alpha-D-glucosamine + NADPH + H(+) [RHEA:12248]
Member: glutamate racemase (EC 5.1.1.3). Genes: murI (BKA05_002495, A0A7Y9YEX7)
  L-glutamate = D-glutamate [RHEA:12813]
Member: UDP-N-acetylmuramoyl-L-alanine--D-glutamate ligase (EC 6.3.2.9). Genes: murD (BKA05_002093, A0A7Y9YE66)
  UDP-N-acetyl-alpha-D-muramoyl-L-alanine + D-glutamate + ATP = UDP-N-acetyl-alpha-D-muramoyl-L-alanyl-D-glutamate + ADP + phosphate + H(+) [RHEA:16429]
Member: UDP-N-acetylmuramate--L-alanine ligase (EC 6.3.2.8). Genes: murC (BKA05_002090, A0A7Y9YE61)
  UDP-N-acetyl-alpha-D-muramate + L-alanine + ATP = UDP-N-acetyl-alpha-D-muramoyl-L-alanine + ADP + phosphate + H(+) [RHEA:23372]
Member: UDP-N-acetylmuramoyl-L-alanyl-D-glutamate--2,6-diaminopimelate ligase (EC 6.3.2.13). Genes: murE (BKA05_002095, A0A7Y9YHJ8)
  UDP-N-acetyl-alpha-D-muramoyl-L-alanyl-D-glutamate + meso-2,6-diaminopimelate + ATP = UDP-N-acetyl-alpha-D-muramoyl-L-alanyl-gamma-D-glutamyl-meso-2,6-diaminopimelate + ADP + phosphate + H(+) [RHEA:23676]
Member: UDP-N-acetylmuramoyl-tripeptide--D-alanyl-D-alanine ligase (EC 6.3.2.10). Genes: murF (BKA05_002300, A0A7Y9YEJ5)
  D-alanyl-D-alanine + UDP-N-acetyl-alpha-D-muramoyl-L-alanyl-gamma-D-glutamyl-meso-2,6-diaminopimelate + ATP = UDP-N-acetyl-alpha-D-muramoyl-L-alanyl-gamma-D-glutamyl-meso-2,6-diaminopimeloyl-D-alanyl-D-alanine + ADP + phosphate + H(+) [RHEA:28374]
Member: phospho-N-acetylmuramoyl-pentapeptide-transferase (EC 2.7.8.13). Genes: mraY (BKA05_002094, A0A7Y9YGH0)
  UDP-N-acetyl-alpha-D-muramoyl-L-alanyl-gamma-D-glutamyl-meso-2,6-diaminopimeloyl-D-alanyl-D-alanine + di-trans,octa-cis-undecaprenyl phosphate = di-trans,octa-cis-undecaprenyl diphospho-N-acetyl-alpha-D-muramoyl-L-alanyl-D-glutamyl-meso-2,6-diaminopimeloyl-D-alanyl-D-alanine + UMP [RHEA:28386]
Member: undecaprenyldiphospho-muramoylpentapeptide beta-N-acetylglucosaminyltransferase (EC 2.4.1.227). Genes: murG (BKA05_002091, A0A7Y9YE76)
  di-trans,octa-cis-undecaprenyl diphospho-N-acetyl-alpha-D-muramoyl-L-alanyl-D-glutamyl-meso-2,6-diaminopimeloyl-D-alanyl-D-alanine + UDP-N-acetyl-alpha-D-glucosamine = di-trans,octa-cis-undecaprenyl diphospho-[N-acetyl-alpha-D-glucosaminyl-(1->4)]-N-acetyl-alpha-D-muramoyl-L-alanyl-D-glutamyl-meso-2,6-diaminopimeloyl-D-alanyl-D-alanine + UDP + H(+) [RHEA:31227]
Other members. Genes: BKA05_002175 (A0A7Z0C2A8)
